One subsystem of EMBL GEMs Adhaeribacter aquaticus DSM 16391, a genome-scale metabolic model of Adhaeribacter aquaticus DSM 16391: 5 reactions and 2 genes.
The model file names no subsystems; reactions are grouped by the subsystem or pathway that their identifiers have in BiGG, VMH, KEGG or MetaCyc, so a group may be only a fragment of its pathway.

1. Nicotinamide ribonucleotide phosphohydrolase, EC 3.1.3.5
   H2O + NMN -> Phosphate + N Ribosylnicotinamide C11H15N2O5  (cytosol)
   Genes: WP_051359895.1

2. Purine nucleoside phosphorylase, EC 2.4.2.1
   Phosphate + N Ribosylnicotinamide C11H15N2O5 <-> H+ + Nicotinamide + Alpha-D-Ribose 1-phosphate  (cytosol)
   Genes: WP_026463222.1

3. Nucleotide phosphatase, EC 2.4.2.1
   H+ + Nicotinate + Alpha-D-Ribose 1-phosphate -> Phosphate + Nicotinate D-ribonucleoside  (cytosol)
   Genes: WP_026463222.1

4. Nicotinate D-ribonucleotide synthase (ATP), EC 2.7.1.173
   ATP + Nicotinate D-ribonucleoside -> ADP + H+ + Nicotinate D-ribonucleotide  (cytosol)

5. 5'-nucleotidase, EC 3.1.3.5
   H2O + Nicotinate D-ribonucleotide -> Phosphate + Nicotinate D-ribonucleoside  (cytosol)
   Genes: WP_051359895.1

Genes: WP_051359895.1, WP_026463222.1

Subsystem: NAD Metabolism